[NiFe] hydrogenase maturation in Mycobacterium cookii

Class: Protein modification. Proteins placed by automatic annotation (unreviewed entries).

Member. Genes: hypF (MCOO_00910, A0A7I7KQS8)
  C-terminal L-cysteinyl-[HypE protein] + carbamoyl phosphate + ATP + H2O = C-terminal S-carboxamide-L-cysteinyl-[HypE protein] + AMP + phosphate + diphosphate + H(+) [RHEA:55636]
